Isopentenyl diphosphate biosynthesis via DXP pathway in Rhododendron simsii

Class: Isoprenoid biosynthesis. Proteins placed by automatic annotation (unreviewed entries).

Sub-pathway: isopentenyl diphosphate from 1-deoxy-D-xylulose 5-phosphate
Step 1 of 6: 1-deoxy-D-xylulose-5-phosphate reductoisomerase (EC 1.1.1.267). Genes: RHSIM_Rhsim08G0171900 (A0A834LDU1)
  2-C-methyl-D-erythritol 4-phosphate + NADP(+) = 1-deoxy-D-xylulose 5-phosphate + NADPH + H(+) [RHEA:13717]
Step 4 of 6: 2-C-methyl-D-erythritol 2,4-cyclodiphosphate synthase (EC 4.6.1.12). Genes: RHSIM_Rhsim02G0235500 (A0A834LTK0)
  4-CDP-2-C-methyl-D-erythritol 2-phosphate = 2-C-methyl-D-erythritol 2,4-cyclic diphosphate + CMP [RHEA:23864]

Not placed at a step:
Other members. Genes: RHSIM_Rhsim11G0115300 (A0A834LA16)
